Chlorocyclohexane and chlorobenzene degradation - Caulobacter segnis
KEGG pathway cse00361
Organism: Caulobacter segnis (Prokaryotes > Bacteria > Alphaproteobacteria > Caulobacter)
Projected from a reference pathway through KEGG orthologs, so not all of it need apply to this organism.
Class: Metabolism > Xenobiotics biodegradation and metabolism

Reactions:
- 1,3,4,6-Tetrachloro-1,4-cyclohexadiene => 2,4,5-Trichloro-2,5-cyclohexadiene-1-ol. 1,3,4,6-Tetrachloro-1,4-cyclohexadiene + H2O <=> 2,4,5-Trichloro-2,5-cyclohexadiene-1-ol + Hydrochloric acid (R05369, EC 3.8.1.5). Catalysed by haloalkane dehalogenase: Cseg_2706.
- 2,4,5-Trichloro-2,5-cyclohexadiene-1-ol => 2,5-Dichloro-2,5-cyclohexadiene-1,4-diol. 2,4,5-Trichloro-2,5-cyclohexadiene-1-ol + H2O <=> 2,5-Dichloro-2,5-cyclohexadiene-1,4-diol + Hydrochloric acid (R05370, EC 3.8.1.5). Catalysed by haloalkane dehalogenase: Cseg_2706.
- 2,5-Dichloro-carboxymethylenebut-2-en-4-olide => 2,5-Dichloro-4-oxohex-2-enedioate. 2,5-Dichloro-carboxymethylenebut-2-en-4-olide + H2O <=> 2,5-Dichloro-4-oxohex-2-enedioate (R06835, EC 3.1.1.45). Catalysed by carboxymethylenebutenolidase: Cseg_0543, Cseg_0544, Cseg_3152, Cseg_4230.
- Chloroacetic acid => Glycolate. Chloroacetic acid + H2O <=> Glycolate + Hydrochloric acid (R05287, EC 3.8.1.2). Catalysed by 2-haloacid dehalogenase: Cseg_0602.
- cis-2-Chloro-4-carboxymethylenebut-2-en-1,4-olide => 2-Chloromaleylacetate. cis-2-Chloro-4-carboxymethylenebut-2-en-1,4-olide + H2O <=> 2-Chloromaleylacetate (R05511, EC 3.1.1.45). Catalysed by carboxymethylenebutenolidase: Cseg_0543, Cseg_0544, Cseg_3152, Cseg_4230.
- trans-4-Carboxymethylenebut-2-en-4-olide => 2-Maleylacetate. trans-4-Carboxymethylenebut-2-en-4-olide + H2O <=> 2-Maleylacetate (R06838, EC 3.1.1.45). Catalysed by carboxymethylenebutenolidase: Cseg_0543, Cseg_0544, Cseg_3152, Cseg_4230.
- cis-4-Carboxymethylenebut-2-en-4-olide => 2-Maleylacetate. cis-4-Carboxymethylenebut-2-en-4-olide + H2O <=> 2-Maleylacetate (R03893, EC 3.1.1.45). Catalysed by carboxymethylenebutenolidase: Cseg_0543, Cseg_0544, Cseg_3152, Cseg_4230.
- Protoanemonin => cis-Acetylacrylate. Protoanemonin + H2O <=> cis-Acetylacrylate (R05510, EC 3.1.1.45). Catalysed by carboxymethylenebutenolidase: Cseg_0543, Cseg_0544, Cseg_3152, Cseg_4230.
- beta-1,2,3,4,5,6-Hexachlorocyclohexane => beta-2,3,4,5,6-Pentachlorocyclohexanol. beta-1,2,3,4,5,6-Hexachlorocyclohexane + H2O <=> beta-2,3,4,5,6-Pentachlorocyclohexanol + Hydrochloric acid (R07669, EC 3.8.1.5). Catalysed by haloalkane dehalogenase: Cseg_2706.
- beta-2,3,4,5,6-Pentachlorocyclohexanol => beta-2,3,5,6-Tetrachloro-1,4-cyclohexanediol. beta-2,3,4,5,6-Pentachlorocyclohexanol + H2O <=> beta-2,3,5,6-Tetrachloro-1,4-cyclohexanediol + Hydrochloric acid (R07670, EC 3.8.1.5). Catalysed by haloalkane dehalogenase: Cseg_2706.
- 2,3,5-Trichlorodienelactone => 2,3,5-Trichloromaleylacetate. 2,3,5-Trichlorodienelactone + H2O <=> 2,3,5-Trichloromaleylacetate (R09136, EC 3.1.1.45). Catalysed by carboxymethylenebutenolidase: Cseg_0543, Cseg_0544, Cseg_3152, Cseg_4230.

Compounds on the reference map, across all species:
CO2; Succinate; Catechol; Phenol; Glycolate; Hydroquinone; 2-Hydroxymuconate semialdehyde; Benzene; 4-Chlorophenol; 2-Maleylacetate; 4-Chlorocatechol; Pentachlorophenol; 2,4-Dichlorophenol; Benzene-1,2,4-triol; 3,5-Dichlorocatechol; Tetrachlorohydroquinone; 2-Chloro-cis,cis-muconate; 3-Chloro-cis,cis-muconate; 2,4-Dichlorophenoxyacetate; 2,4-Dichloro-cis,cis-muconate; cis-1,2-Dihydrobenzene-1,2-diol; cis-4-Carboxymethylenebut-2-en-4-olide; 2-Chloro-2,5-dihydro-5-oxofuran-2-acetate; cis-2-Chloro-4-carboxymethylenebut-2-en-1,4-olide; trans-2-Chloro-4-carboxymethylenebut-2-en-1,4-olide; 3-Chlorocatechol; 6-Chlorobenzene-1,2,4-triol; 2-Chloromaleylacetate; 1,2,4-Trichlorobenzene; gamma-Pentachlorocyclohexene; 1,3,4,6-Tetrachloro-1,4-cyclohexadiene; 2,4,5-Trichloro-2,5-cyclohexadiene-1-ol; 2,5-Dichloro-2,5-cyclohexadiene-1,4-diol; 2,5-Dichlorohydroquinone; Chlorohydroquinone; 2,5-Dichlorophenol; cis,cis-4-Hydroxymuconic semialdehyde; Chloroacetic acid; beta-1,2,3,4,5,6-Hexachlorocyclohexane; delta-3,4,5,6-Tetrachlorocyclohexene; Chlorobenzene; Lindane; 4-Chlorophenoxyacetate; 5-Chloro-2-hydroxymuconic semialdehyde; Protoanemonin; cis-Acetylacrylate; 1,4-Dichlorobenzene; 3,6-Dichloro-cis-1,2-dihydroxycyclohexa-3,5-diene; 3,6-Dichlorocatechol; 2,5-Dichloro-cis,cis-muconate; 2,6-Dichlorophenol; 2,6-Dichlorohydroquinone; 2,4,6-Trichlorophenol; 2,3,6-Trichlorohydroquinone; 2,4,5-Trichlorophenoxyacetic acid; 2,4,5-Trichlorophenol; 5-Chloro-1,2,4-trihydroxybenzene; 2-Hydroxy-1,4-benzoquinone; 5,6-Dichloro-1,3-cyclohexadiene; 3,4,6-Trichlorocatechol; 3,4,6-Trichloro-cis-1,2-dihydroxycyclohexa-3,5-diene; 2,3,5-Trichloro-cis,cis-muconate; 2,5-Dichloro-carboxymethylenebut-2-en-4-olide; 2,5-Dichloro-4-oxohex-2-enedioate; 2-Chloro-3-oxoadipate; 3-Chloro-cis-1,2-dihydroxycyclohexa-3,5-diene; trans-4-Carboxymethylenebut-2-en-4-olide; 2,4-Dichloroaniline; 4-Chloroaniline; beta-2,3,4,5,6-Pentachlorocyclohexanol; beta-2,3,5,6-Tetrachloro-1,4-cyclohexanediol; 3-Chloro-2-hydroxymuconic semialdehyde; 1,2,3,4-Tetrachlorobenzene; cis-Chlorobenzene dihydrodiol; Tetrachlorocatechol; Tetrachloro-cis,cis-muconate; 2,3,5-Trichlorodienelactone; 2,3,5-Trichloromaleylacetate; 2,4-Dichloro-3-oxoadipate; Chloranil; 2,6-Dichloro-p-benzoquinone; 2,5-Dichloro-p-benzoquinone; 5-Chloro-2-hydroxy-p-benzoquinone

Related pathways:
- Citrate cycle (TCA cycle); Benzoate degradation; Glyoxylate and dicarboxylate metabolism
